Organism: Arcobacter acticola. Proteins placed by automatic annotation (unreviewed entries).

Sub-pathway: L-isoleucine from 2-oxobutanoate
Step 1 of 4: acetolactate synthase (EC 2.2.1.6). Genes: ilvI (AACT_1580, A0A6M8EJS2), ilvH (AACT_1579, A0A6M8EW54)
  2 pyruvate + H(+) = (2S)-2-acetolactate + CO2 [RHEA:25249]
Step 2 of 4: ketol-acid reductoisomerase (NADP(+)) (EC 1.1.1.86); ketol-acid reductoisomerase [NAD(P)(+)] (EC 1.1.1.383). Genes: ilvC (AACT_0415, A0A6M8ESW7)
  (2R)-2,3-dihydroxy-3-methylbutanoate + NADP(+) = (2S)-2-acetolactate + NADPH + H(+) [RHEA:22068]
  (2R,3R)-2,3-dihydroxy-3-methylpentanoate + NADP(+) = (S)-2-ethyl-2-hydroxy-3-oxobutanoate + NADPH + H(+) [RHEA:13493]
Step 3 of 4: dihydroxy-acid dehydratase (EC 4.2.1.9). Genes: ilvD (AACT_2780, A0A6M8F3J4)
  (2R,3R)-2,3-dihydroxy-3-methylpentanoate = (S)-3-methyl-2-oxopentanoate + H2O [RHEA:27694]
  (2R)-2,3-dihydroxy-3-methylbutanoate = 3-methyl-2-oxobutanoate + H2O [RHEA:24809]
Step 4 of 4: branched-chain-amino-acid transaminase (EC 2.6.1.42). Genes: ilvE (AACT_0186, A0A6M8EFN2)
  L-isoleucine + 2-oxoglutarate = (S)-3-methyl-2-oxopentanoate + L-glutamate [RHEA:24801]
  L-leucine + 2-oxoglutarate = 4-methyl-2-oxopentanoate + L-glutamate [RHEA:18321]
  L-valine + 2-oxoglutarate = 3-methyl-2-oxobutanoate + L-glutamate [RHEA:24813]

Pathway: L-isoleucine biosynthesis (amino-acid biosynthesis) in Arcobacter acticola.
